Monobactam biosynthesis - Marivirga salinarum
KEGG pathway msaa00261
Organism: Marivirga salinarum (Prokaryotes > Bacteria > Bacteroidota > Marivirga)
Derived from the reference map by orthology, which does not show that the pathway is active here.
Only part of this genome's gene assignments is listed here.
Class: Metabolism > Biosynthesis of other secondary metabolites

Reactions
- L-Aspartate => 4-Phospho-L-aspartate. ATP + L-Aspartate <=> ADP + 4-Phospho-L-aspartate (R00480, EC 2.7.2.4). Catalysed by aspartate kinase: QYS49_33975; bifunctional aspartokinase / homoserine dehydrogenase 1: thrA (QYS49_01085).
- Sulfate => Adenylyl sulfate. ATP + Sulfate <=> Diphosphate + Adenylyl sulfate (R00529, EC 2.7.7.4). Catalysed by sulfate adenylyltransferase subunit 1: cysN (QYS49_04290); sulfate adenylyltransferase subunit 2: cysD (QYS49_04295).
- Pyruvate + L-Aspartate 4-semialdehyde => (2S,4S)-4-Hydroxy-2,3,4,5-tetrahydrodipicolinate. L-Aspartate 4-semialdehyde + Pyruvate <=> (2S,4S)-4-Hydroxy-2,3,4,5-tetrahydrodipicolinate + H2O (R10147, EC 4.3.3.7). Catalysed by 4-hydroxy-tetrahydrodipicolinate synthase: dapA (QYS49_17930).
- (2S,4S)-4-Hydroxy-2,3,4,5-tetrahydrodipicolinate => 2,3,4,5-Tetrahydrodipicolinate. 2,3,4,5-Tetrahydrodipicolinate + NAD+ + H2O <=> (2S,4S)-4-Hydroxy-2,3,4,5-tetrahydrodipicolinate + NADH + H+ (R04198, EC 1.17.1.8). Catalysed by 4-hydroxy-tetrahydrodipicolinate reductase: dapB (QYS49_25370).
- (2S,4S)-4-Hydroxy-2,3,4,5-tetrahydrodipicolinate => 2,3,4,5-Tetrahydrodipicolinate. 2,3,4,5-Tetrahydrodipicolinate + NADP+ + H2O <=> (2S,4S)-4-Hydroxy-2,3,4,5-tetrahydrodipicolinate + NADPH + H+ (R04199, EC 1.17.1.8). Catalysed by 4-hydroxy-tetrahydrodipicolinate reductase: dapB.
